Pathway: Butanoate metabolism - Candidatus Fluviicola riflensis
KEGG pathway flu00650
Organism: Candidatus Fluviicola riflensis (Prokaryotes > Bacteria > Bacteroidota > Fluviicola)
Derived from the reference map by orthology, which does not show that the pathway is active here.
Class: Metabolism > Carbohydrate metabolism

Reactions
  Acetyl-CoA <=> Acetoacetyl-CoA. 2 Acetyl-CoA <=> CoA + Acetoacetyl-CoA (R00238, EC 2.3.1.9). Catalysed by acetyl-CoA C-acetyltransferase: CHH17_07525.
  (S)-3-Hydroxy-3-methylglutaryl-CoA => Acetoacetate + Acetyl-CoA. (S)-3-Hydroxy-3-methylglutaryl-CoA <=> Acetyl-CoA + Acetoacetate (R01360, EC 4.1.3.4). Catalysed by hydroxymethylglutaryl-CoA lyase: CHH17_08575.
  Acetoacetate <=> Acetoacetyl-CoA. Succinyl-CoA + Acetoacetate <=> Succinate + Acetoacetyl-CoA (R00410, EC 2.8.3.5). Catalysed by 3-oxoacid CoA-transferase subunit A: CHH17_16825; 3-oxoacid CoA-transferase subunit B: CHH17_16835.
  Succinate <=> Fumarate. Quinone + Succinate <=> Hydroquinone + Fumarate (R02164, EC 1.3.5.1). Catalysed by succinate dehydrogenase flavoprotein subunit: sdhA (CHH17_18415); succinate dehydrogenase iron-sulfur subunit: CHH17_18410; succinate dehydrogenase cytochrome b subunit: CHH17_18420.
  Crotonoyl-CoA <=> (S)-3-Hydroxybutanoyl-CoA. (S)-3-Hydroxybutanoyl-CoA <=> Crotonoyl-CoA + H2O (R03026, EC 4.2.1.150). Catalysed by short-chain-enoyl-CoA hydratase: CHH17_00600.
  (S)-3-Hydroxybutanoyl-CoA <=> Acetoacetyl-CoA. (S)-3-Hydroxybutanoyl-CoA + NAD+ <=> Acetoacetyl-CoA + NADH + H+ (R01975, EC 1.1.1.35). Catalysed by 3-hydroxyacyl-CoA dehydrogenase: CHH17_03085.
  (S)-3-Hydroxybutanoyl-CoA <=> Acetoacetyl-CoA. (S)-3-Hydroxybutanoyl-CoA + NADP+ <=> Acetoacetyl-CoA + NADPH + H+ (R01976, EC 1.1.1.157). Catalysed by 3-hydroxybutyryl-CoA dehydrogenase: CHH17_03280, CHH17_05515.
